Pathway: Pyruvate metabolism - Pullulanibacillus sp. KACC 23026
KEGG pathway puk00620
Organism: Pullulanibacillus sp. KACC 23026 (Prokaryotes > Bacteria > Bacilli > Pullulanibacillus)
The steps and any description are KEGG's general ones. This genome's genes are matched to them by orthology.
Class: Metabolism > Carbohydrate metabolism

Pyruvate oxidation, pyruvate => acetyl-CoA (module M00307, complete in this genome)
1) Pyruvate + Thiamin diphosphate => 2-(alpha-Hydroxyethyl)thiamine diphosphate. Pyruvate + Thiamin diphosphate <=> 2-(alpha-Hydroxyethyl)thiamine diphosphate + CO2 (R00014, EC 1.2.4.1). Catalysed by pyruvate dehydrogenase E1 component subunit alpha: pdhA (PU629_16630); pyruvate dehydrogenase E1 component subunit beta: PU629_16625.
2) 2-(alpha-Hydroxyethyl)thiamine diphosphate + Enzyme N6-(lipoyl)lysine <=> [Dihydrolipoyllysine-residue acetyltransferase] S-acetyldihydrolipoyllysine + Thiamin diphosphate (R03270, EC 1.2.4.1). Catalysed by pyruvate dehydrogenase E1 component subunit alpha: pdhA; pyruvate dehydrogenase E1 component subunit beta: PU629_16625.
3) [Dihydrolipoyllysine-residue acetyltransferase] S-acetyldihydrolipoyllysine <=> Acetyl-CoA + Enzyme N6-(dihydrolipoyl)lysine. Acetyl-CoA + Enzyme N6-(dihydrolipoyl)lysine <=> CoA + [Dihydrolipoyllysine-residue acetyltransferase] S-acetyldihydrolipoyllysine (R02569, EC 2.3.1.12). Catalysed by pyruvate dehydrogenase E2 component (dihydrolipoyllysine-residue acetyltransferase): PU629_11240, PU629_16620.
  Alternative to steps 1-3: Pyruvate => Acetyl-CoA. Pyruvate + CoA + NAD+ <=> Acetyl-CoA + CO2 + NADH + H+ (R00209, EC 1.2.1.104). Catalysed by pyruvate dehydrogenase E1 component subunit alpha: pdhA; pyruvate dehydrogenase E1 component subunit beta: PU629_16625; dihydrolipoyl dehydrogenase: lpdA (PU629_08225), lpdA (PU629_11245), lpdA (PU629_16615); pyruvate dehydrogenase E2 component (dihydrolipoyllysine-residue acetyltransferase): PU629_11240, PU629_16620.
4) Enzyme N6-(dihydrolipoyl)lysine <=> Enzyme N6-(lipoyl)lysine. Enzyme N6-(dihydrolipoyl)lysine + NAD+ <=> Enzyme N6-(lipoyl)lysine + NADH + H+ (R07618, EC 1.8.1.4). Catalysed by dihydrolipoyl dehydrogenase: lpdA.

Further reactions
  Phosphoenolpyruvate => Oxaloacetate. Orthophosphate + Oxaloacetate <=> H2O + Phosphoenolpyruvate + CO2 (R00345, EC 4.1.1.31). Catalysed by phosphoenolpyruvate carboxylase: ppc (PU629_09895).
  Phosphoenolpyruvate => Pyruvate. ATP + Pyruvate <=> ADP + Phosphoenolpyruvate (R00200, EC 2.7.1.40). Catalysed by pyruvate kinase: pyk (PU629_05920).
  Acetate <=> Acetyl adenylate. ATP + Acetate <=> Diphosphate + Acetyl adenylate (R00316, EC 6.2.1.1). Catalysed by acetyl-CoA synthetase: acs (PU629_05120), PU629_05800.
  Acetyl adenylate <=> Acetyl-CoA. Acetyl adenylate + CoA <=> AMP + Acetyl-CoA (R00236, EC 6.2.1.1). Catalysed by acetyl-CoA synthetase: acs, PU629_05800.
  Acetyl-CoA => Acetoacetyl-CoA. 2 Acetyl-CoA <=> CoA + Acetoacetyl-CoA (R00238, EC 2.3.1.9). Catalysed by acetyl-CoA C-acetyltransferase: PU629_01615, PU629_03375, PU629_08345.
  (S)-Malate <=> Pyruvate. (S)-Malate + NAD+ <=> Pyruvate + CO2 + NADH + H+ (R00214, EC 1.1.1.38). Catalysed by malate dehydrogenase (oxaloacetate-decarboxylating): PU629_00590, PU629_13440.
  Pyruvate => Acetate. Pyruvate + Ubiquinone + H2O <=> Acetate + Ubiquinol + CO2 (R03145, EC 1.2.5.1). Catalysed by pyruvate dehydrogenase (quinone): poxB (PU629_11015).
  Acetate <=> Acetyl-CoA. Succinyl-CoA + Acetate <=> Acetyl-CoA + Succinate (R10343, EC 2.8.3.18). Catalysed by succinyl-CoA:acetate CoA-transferase: PU629_00605, PU629_04060.
  Acetyl-CoA => Malonyl-CoA. ATP + Acetyl-CoA + HCO3- <=> ADP + Orthophosphate + Malonyl-CoA (R00742, EC 6.4.1.2). Catalysed by acetyl-CoA carboxylase, biotin carboxylase subunit: accC (PU629_08135), PU629_16200; acetyl-CoA carboxylase carboxyl transferase subunit alpha: accA (PU629_05910); acetyl-CoA carboxylase carboxyl transferase subunit beta: accD (PU629_05905); acetyl-CoA carboxylase biotin carboxyl carrier protein: accB (PU629_08130), PU629_16195.
  Acetyl-CoA <=> Acetate. Acetyl-CoA + Propanoate <=> Acetate + Propanoyl-CoA (R00928, EC 2.8.3.1). Catalysed by propionate CoA-transferase: PU629_03355, PU629_03370.
  Acetyl-CoA => alpha-Isopropylmalate. alpha-Isopropylmalate + CoA <=> Acetyl-CoA + 3-Methyl-2-oxobutanoic acid + H2O (R01213, EC 2.3.3.13). Catalysed by 2-isopropylmalate synthase: PU629_16835.
  (R)-Lactate => Pyruvate. (R)-Lactate + 2 Ferricytochrome c <=> Pyruvate + 2 Ferrocytochrome c + 2 H+ (R00197, EC 1.1.2.4). Catalysed by D-lactate dehydrogenase (cytochrome): PU629_17945.
  Oxaloacetate <=> Phosphoenolpyruvate. ATP + Oxaloacetate <=> ADP + Phosphoenolpyruvate + CO2 (R00341, EC 4.1.1.49). Catalysed by phosphoenolpyruvate carboxykinase (ATP): pckA (PU629_05610).
  Phosphoenolpyruvate => Pyruvate. Nucleoside triphosphate + Pyruvate <=> NDP + Phosphoenolpyruvate (R02320, EC 2.7.1.40). Catalysed by pyruvate kinase: pyk.
  (S)-Malate <=> Fumarate. (S)-Malate <=> Fumarate + H2O (R01082, EC 4.2.1.2). Catalysed by fumarate hydratase, class II: fumC (PU629_05360).
  (S)-Malate <=> Oxaloacetate. (S)-Malate + FAD <=> Oxaloacetate + FADH2 (R01257, EC 1.1.5.4). Catalysed by malate dehydrogenase (quinone): PU629_10975.
  (S)-Lactate <=> Pyruvate. (S)-Lactate + NAD+ <=> Pyruvate + NADH + H+ (R00703, EC 1.1.1.27). Catalysed by L-lactate dehydrogenase: PU629_10640.
  Ethanol <=> Acetaldehyde. Ethanol + NADP+ <=> Acetaldehyde + NADPH + H+ (R00746, EC 1.1.1.2). Catalysed by alcohol dehydrogenase (NADP+): PU629_12685.
  Acetaldehyde <=> Acetate. Acetaldehyde + NAD+ + H2O <=> Acetate + NADH + H+ (R00710, EC 1.2.1.3). Catalysed by aldehyde dehydrogenase (NAD+): PU629_00945, PU629_01960.
  Ethanol <=> Acetaldehyde. Ethanol + NAD+ <=> Acetaldehyde + NADH + H+ (R00754, EC 1.1.1.1). Catalysed by S-(hydroxymethyl)glutathione dehydrogenase / alcohol dehydrogenase: PU629_02500.
  (R)-S-Lactoylglutathione => (R)-Lactate. (R)-S-Lactoylglutathione + H2O <=> Glutathione + (R)-Lactate (R01736, EC 3.1.2.6). Catalysed by hydroxyacylglutathione hydrolase: PU629_07945.
  Methylglyoxal <=> (S)-Lactaldehyde. (S)-Lactaldehyde + NADP+ <=> Methylglyoxal + NADPH + H+ (R02260, EC 1.1.1.283). Catalysed by methylglyoxal/glyoxal reductase: PU629_00470, PU629_01400, PU629_10945.
  (R)-S-Lactoylglutathione <=> Methylglyoxal. (R)-S-Lactoylglutathione <=> Glutathione + Methylglyoxal (R02530, EC 4.4.1.5). Catalysed by lactoylglutathione lyase: PU629_09360.

Other genes on the map
  PU629_17070: D-glycerate dehydrogenase [K00090; EC 1.1.1.79, 1.1.1.81, 1.1.1.215]

Compounds on the reference map, across all species
Pyruvate; Acetyl-CoA; Acetate; Oxaloacetate; Succinate; Formate; Thiamin diphosphate; Phosphoenolpyruvate; Malonyl-CoA; Acetaldehyde; Fumarate; (S)-Malate; (S)-Lactate; Acetyl phosphate; (R)-Lactate; Acetoacetyl-CoA; (S)-Lactaldehyde; Ethanol; Methylglyoxal; (R)-Lactaldehyde; (R)-2-Hydroxybutane-1,2,4-tricarboxylate; (R)-2-Ethylmalate; alpha-Isopropylmalate; Acetylenedicarboxylate; (R)-S-Lactoylglutathione; 2-Hydroxyethylenedicarboxylate; 2-(alpha-Hydroxyethyl)thiamine diphosphate; Acetyl adenylate; 2-Propylmalate; Enzyme N6-(lipoyl)lysine; Enzyme N6-(dihydrolipoyl)lysine; [Dihydrolipoyllysine-residue acetyltransferase] S-acetyldihydrolipoyllysine

Modules complete in this genome
  Pyruvate oxidation, pyruvate => acetyl-CoA (M00307)

Related pathways
  Glycolysis / Gluconeogenesis; Citrate cycle (TCA cycle); Fatty acid biosynthesis; Alanine, aspartate and glutamate metabolism; Glycine, serine and threonine metabolism; Valine, leucine and isoleucine biosynthesis; Lysine biosynthesis; Glyoxylate and dicarboxylate metabolism; Propanoate metabolism; Butanoate metabolism; Nicotinate and nicotinamide metabolism
